Photobacterium_sp__A22_bc66__testmultiplegenomes_RAST_fbamodel_SEED_model (TheMEMOLab/SalmonMicrobialGenomeAtlas_SMGA): Phenylalanine, tyrosine and tryptophan biosynthesis
Organism: Photobacterium sp.
20 reactions and 20 genes.
The model file names no subsystems; reactions are grouped by the subsystem or pathway that their identifiers have in BiGG, VMH, KEGG or MetaCyc, so a group may be only a fragment of its pathway.

1. ATP:shikimate 3-phosphotransferase (rxn01739_c0), EC 2.7.1.71
   ATP + Shikimate -> ADP + H+ + 3-phosphoshikimate  (cytosol_0)
   Genes: Photobacterium_sp._A22_bc66__testmultiplegenomes.RAST.CDS.619

2. Phosphoenolpyruvate 3 phosphoshikimate 5 O 1 carboxyvinyl transferase (rxn02476_c0), EC 2.5.1.19
   Phosphoenolpyruvate + 3-phosphoshikimate <-> Phosphate + 5-O--1-Carboxyvinyl-3-phosphoshikimate  (cytosol_0)
   Genes: Photobacterium_sp._A22_bc66__testmultiplegenomes.RAST.CDS.953 or Photobacterium_sp._A22_bc66__testmultiplegenomes.RAST.CDS.1510

3. 5 O 1 Carboxyvinyl 3 phosphoshikimate phosphate lyase chorismate forming (rxn01255_c0), EC 4.2.3.5
   5-O--1-Carboxyvinyl-3-phosphoshikimate -> Phosphate + Chorismate  (cytosol_0)
   Genes: Photobacterium_sp._A22_bc66__testmultiplegenomes.RAST.CDS.1199

4. Chorismate pyruvate-lyase (amino-accepting) (rxn00727_c0), EC 4.1.3.27
   L-Glutamine + Chorismate -> Pyruvate + L-Glutamate + H+ + Anthranilate  (cytosol_0)
   Genes: (Photobacterium_sp._A22_bc66__testmultiplegenomes.RAST.CDS.1468 or Photobacterium_sp._A22_bc66__testmultiplegenomes.RAST.CDS.1467) and Photobacterium_sp._A22_bc66__testmultiplegenomes.RAST.CDS.1466

5. N 5 Phospho D ribosylanthranilate pyrophosphate phosphoribosyl transferase (rxn00791_c0), EC 2.4.2.18
   Anthranilate + PRPP -> PPi + H+ + N-5-phosphoribosyl-anthranilate  (cytosol_0)
   Genes: Photobacterium_sp._A22_bc66__testmultiplegenomes.RAST.CDS.1465

6. N-(5-Phospho-beta-D-ribosyl)anthranilate ketol-isomerase (rxn02508_c0), EC 5.3.1.24
   N-5-phosphoribosyl-anthranilate <-> 1-(2-carboxyphenylamino)-1-deoxyribulose 5-phosphate  (cytosol_0)
   Genes: Photobacterium_sp._A22_bc66__testmultiplegenomes.RAST.CDS.1464

7. 1 2 Carboxyphenylamino 1 deoxy D ribulose 5 phosphate carboxy lyasecyclizing (rxn02507_c0), EC 4.1.1.48
   H+ + 1-(2-carboxyphenylamino)-1-deoxyribulose 5-phosphate -> H2O + CO2 + Indoleglycerol phosphate  (cytosol_0)
   Genes: Photobacterium_sp._A22_bc66__testmultiplegenomes.RAST.CDS.1464

8. 1S 2R 1 C indol 3 ylglycerol 3 phosphate D glyceraldehyde 3 phosphate lyase (rxn01682_c0), EC 4.1.2.8, 4.2.1.20
   Indoleglycerol phosphate <-> Glyceraldehyde3-phosphate + indol  (cytosol_0)
   Genes: Photobacterium_sp._A22_bc66__testmultiplegenomes.RAST.CDS.1462 and Photobacterium_sp._A22_bc66__testmultiplegenomes.RAST.CDS.1463

9. L serine hydro lyase adding indole L tryptophan forming (rxn00474_c0), EC 4.2.1.122, 4.2.1.20
   L-Serine + indol -> H2O + L-Tryptophan  (cytosol_0)
   Genes: Photobacterium_sp._A22_bc66__testmultiplegenomes.RAST.CDS.1463 and Photobacterium_sp._A22_bc66__testmultiplegenomes.RAST.CDS.1462

10. Chorismate pyruvatemutase (rxn01256_c0), EC 5.4.99.5
   Chorismate -> Prephenate  (cytosol_0)
   Genes: (Photobacterium_sp._A22_bc66__testmultiplegenomes.RAST.CDS.953 or Photobacterium_sp._A22_bc66__testmultiplegenomes.RAST.CDS.954) or (Photobacterium_sp._A22_bc66__testmultiplegenomes.RAST.CDS.1887 or Photobacterium_sp._A22_bc66__testmultiplegenomes.RAST.CDS.954)

11. Prephenate:NAD+ oxidoreductase(decarboxylating) (rxn01268_c0), EC 1.3.1.12
   NAD + Prephenate -> NADH + CO2 + p-hydroxyphenylpyruvate  (cytosol_0)
   Genes: Photobacterium_sp._A22_bc66__testmultiplegenomes.RAST.CDS.953 or Photobacterium_sp._A22_bc66__testmultiplegenomes.RAST.CDS.1510

12. Prephenate:NADP+ oxidoreductase(decarboxylating) (rxn01269_c0), EC 1.3.1.13
   NADP + Prephenate -> NADPH + CO2 + p-hydroxyphenylpyruvate  (cytosol_0)
   Genes: Photobacterium_sp._A22_bc66__testmultiplegenomes.RAST.CDS.953

13. prephenate hydro lyase decarboxylating phenylpyruvate forming (rxn01000_c0), EC 4.2.1.51, 4.2.1.91
   H+ + Prephenate -> H2O + CO2 + Phenylpyruvate  (cytosol_0)
   Genes: (Photobacterium_sp._A22_bc66__testmultiplegenomes.RAST.CDS.953 or Photobacterium_sp._A22_bc66__testmultiplegenomes.RAST.CDS.954) or (Photobacterium_sp._A22_bc66__testmultiplegenomes.RAST.CDS.1887 or Photobacterium_sp._A22_bc66__testmultiplegenomes.RAST.CDS.954)

14. chorismate pyruvate lyase amino accepting anthranilate forming (rxn00726_c0), EC 4.1.3.27
   NH3 + Chorismate -> H2O + Pyruvate + H+ + Anthranilate  (cytosol_0)
   Genes: Photobacterium_sp._A22_bc66__testmultiplegenomes.RAST.CDS.1466 and (Photobacterium_sp._A22_bc66__testmultiplegenomes.RAST.CDS.1467 or Photobacterium_sp._A22_bc66__testmultiplegenomes.RAST.CDS.1468)

15. Shikimate NADP plus 3 oxidoreductase (rxn01740_c0), EC 1.1.1.25, 1.1.1.282
   NADP + Shikimate <-> NADPH + H+ + 3-Dehydroshikimate  (cytosol_0)
   Genes: Photobacterium_sp._A22_bc66__testmultiplegenomes.RAST.CDS.319

16. L arogenate hydro lyase decarboxylating L phenylalanine forming (rxn00490_c0), EC 4.2.1.51, 4.2.1.91
   H+ + Pretyrosine -> H2O + CO2 + L-Phenylalanine  (cytosol_0)
   Genes: Photobacterium_sp._A22_bc66__testmultiplegenomes.RAST.CDS.1887

17. Phosphoenolpyruvate D erythrose 4 phosphate C 1 carboxyvinyltransferase phosphate hydrolysing 2 carboxy 2 oxoethyl forming (rxn01332_c0), EC 2.5.1.54, 4.1.2.15
   H2O + Phosphoenolpyruvate + D-Erythrose4-phosphate -> Phosphate + DAHP  (cytosol_0)
   Genes: Photobacterium_sp._A22_bc66__testmultiplegenomes.RAST.CDS.1469 and (Photobacterium_sp._A22_bc66__testmultiplegenomes.RAST.CDS.952 or Photobacterium_sp._A22_bc66__testmultiplegenomes.RAST.CDS.3588 or Photobacterium_sp._A22_bc66__testmultiplegenomes.RAST.CDS.2442)

18. 2 Dehydro 3 deoxy D arabino heptonate 7 phosphate phosphate lyase cyclyzing (rxn02212_c0), EC 4.2.3.4
   DAHP -> Phosphate + 5-Dehydroquinate  (cytosol_0)
   Genes: Photobacterium_sp._A22_bc66__testmultiplegenomes.RAST.CDS.620

19. 3-Dehydroquinate hydro-lyase (rxn02213_c0), EC 4.2.1.10
   5-Dehydroquinate -> H2O + 3-Dehydroshikimate  (cytosol_0)
   Genes: Photobacterium_sp._A22_bc66__testmultiplegenomes.RAST.CDS.180

20. L-arogenate:NAD+ oxidoreductase (rxn00525_c0), EC 1.3.1.43, 1.3.1.79
   NAD + Pretyrosine -> NADH + CO2 + L-Tyrosine  (cytosol_0)
   Genes: Photobacterium_sp._A22_bc66__testmultiplegenomes.RAST.CDS.953